Organism: Sedimentitalea nanhaiensis. Proteins placed by automatic annotation (unreviewed entries).

Sub-pathway: GMP from guanine
Step 1 of 1: hypoxanthine phosphoribosyltransferase (EC 2.4.2.8); xanthine phosphoribosyltransferase (EC 2.4.2.22). Genes: gpt (SAMN05216236_10932, A0A1I7B9N6)
  GMP + diphosphate = guanine + 5-phospho-alpha-D-ribose 1-diphosphate [RHEA:25424]
  IMP + diphosphate = hypoxanthine + 5-phospho-alpha-D-ribose 1-diphosphate [RHEA:17973]
  XMP + diphosphate = xanthine + 5-phospho-alpha-D-ribose 1-diphosphate [RHEA:10800]

Pathway: GMP biosynthesis via salvage pathway (purine metabolism) in Sedimentitalea nanhaiensis.
